Fatty acid beta-oxidation in Oceanospirillum multiglobuliferum

Class: Lipid metabolism. Proteins placed by automatic annotation (unreviewed entries).

Member: acetyl-CoA C-acyltransferase (EC 2.3.1.16). Genes: fadA (BTE48_09885, A0A1T4R4Z6)
  an acyl-CoA + acetyl-CoA = a 3-oxoacyl-CoA + CoA [RHEA:21564]
Member: 3-hydroxyacyl-CoA dehydrogenase (EC 1.1.1.35). Genes: BTE48_05655 (A0A1T4KIY5), BTE48_09890 (A0A1T4R5J8)
  a (3S)-3-hydroxyacyl-CoA + NAD(+) = a 3-oxoacyl-CoA + NADH + H(+) [RHEA:22432]
Other members. Genes: BTE48_09650 (A0A1V4T5T8)
